Organism: Eggerthia catenaformis OT 569 = DSM 20559. Proteins placed by automatic annotation (unreviewed entries).

Sub-pathway: prephenate from chorismate
Step 1 of 1: chorismate mutase (EC 5.4.99.5); prephenate dehydratase (EC 4.2.1.51). Genes: HMPREF9943_00605 (M2P9N0)
  chorismate = prephenate [RHEA:13897]
  prephenate + H(+) = 3-phenylpyruvate + CO2 + H2O [RHEA:21648]

Pathway: prephenate biosynthesis (metabolic intermediate biosynthesis) in Eggerthia catenaformis OT 569 = DSM 20559.
